Photosynthesis > photophosphorylation > linear electron flow > ferredoxin-NADP reductase (FNR) activity > FNR membrane-tethering > FNR-interacting protein (TIC62)
Dioscorea dumetorum, MapMan bin assignment (PLAZA 5.0)

Identifier: 1.1.5.2.2.2
Parent bin: Photosynthesis > photophosphorylation > linear electron flow > ferredoxin-NADP reductase (FNR) activity > FNR membrane-tethering

Genes assigned to this bin (2):
- DDU693G0604
- DDU097G0013
